# Mismatch repair - Dickeya solani IPO 2222
KEGG pathway dso03430
Organism: Dickeya solani IPO 2222 (Prokaryotes > Bacteria > Enterobacteria > Dickeya)
The steps and any description are KEGG's general ones. This genome's genes are matched to them by orthology.
Class: Genetic Information Processing > Replication and repair

Genes:
- A4U42_14075: DNA mismatch repair protein MutS [K03555]
- A4U42_06080: DNA mismatch repair protein MutL [K03572]
- A4U42_13790: DNA mismatch repair protein MutH [K03573]
- uvrD (A4U42_07460): DNA helicase II [K03657; EC 5.6.2.4]
- sbcB (A4U42_18755): exodeoxyribonuclease I [K01141; EC 3.1.11.1]
- xseA (A4U42_03070): exodeoxyribonuclease VII large subunit [K03601; EC 3.1.11.6]
- A4U42_14440: exodeoxyribonuclease VII small subunit [K03602; EC 3.1.11.6]
- A4U42_12540: single-stranded-DNA-specific exonuclease RecJ [K07462; EC 3.1.-.-]
- A4U42_05120: single-stranded DNA-binding protein [K03111]
- dnaE (A4U42_14035): DNA polymerase III subunit alpha [K02337; EC 2.7.7.7]
- A4U42_09120: DNA polymerase III subunit beta [K02338; EC 2.7.7.7]
- A4U42_14680: DNA polymerase III subunit gamma/tau [K02343; EC 2.7.7.7]
- holA (A4U42_15080): DNA polymerase III subunit delta [K02340; EC 2.7.7.7]
- A4U42_00960: DNA polymerase III subunit delta' [K02341; EC 2.7.7.7]
- A4U42_03685: DNA polymerase III subunit epsilon [K02342; EC 2.7.7.7]
- A4U42_19095: DNA polymerase III subunit theta [K02345; EC 2.7.7.7]
- A4U42_11120: DNA polymerase III subunit chi [K02339; EC 2.7.7.7]
- A4U42_12395: DNA polymerase III subunit psi [K02344; EC 2.7.7.7]
- ligA (A4U42_04640): DNA ligase (NAD(+)) LigA [K01972; EC 6.5.1.2]
- ligB (A4U42_08595): DNA ligase B [K01972; EC 6.5.1.2]
- A4U42_07120: DNA adenine methylase [K06223; EC 2.1.1.72]
